Gluconeogenesis in Allobacillus halotolerans BCRC 17939

Genome GCF_028743495.1 (Bacilli); 2 of 6 orthologous groups present.

- PckA, Phosphoenolpyruvate carboxykinase, ATP-dependent (COG1866; EC 4.1.1.49): PT602_RS08865 (WP_144163407.1, 529 aa)
- SuhB, Archaeal fructose-1,6-bisphosphatase (COG0483; EC 3.1.3.11): PT602_RS04565 (WP_144159798.1, 266 aa)
Not found in this genome: PpsA (COG0574), PckG (COG1274), Fbp (COG0158), FbpC (COG3855)
